Phosphatidylglycerol biosynthesis in Rubellimicrobium rubrum

Class: Phospholipid metabolism. Proteins placed by automatic annotation (unreviewed entries).

Sub-pathway: phosphatidylglycerol from CDP-diacylglycerol
Step 2 of 2: phosphatidylglycerophosphatase (EC 3.1.3.27). Genes: FHG66_06455 (A0A5C4N305)
  a 1,2-diacyl-sn-glycero-3-phospho-(1'-sn-glycero-3'-phosphate) + H2O = a 1,2-diacyl-sn-glycero-3-phospho-(1'-sn-glycerol) + phosphate [RHEA:33751]
